Pathway: D-Amino acid metabolism - Burkholderia ambifaria AMMD
KEGG pathway bam00470
Organism: Burkholderia ambifaria AMMD (Prokaryotes > Bacteria > Betaproteobacteria > Burkholderia)
Derived from the reference map by orthology, which does not show that the pathway is active here.
Class: Metabolism > Metabolism of other amino acids

Hydroxyproline degradation, trans-4-hydroxy-L-proline => 2-oxoglutarate (module M00948, complete in this genome)
1) Hydroxyproline <=> cis-4-Hydroxy-D-proline (R03296, EC 5.1.1.8). Catalysed by 4-hydroxyproline epimerase: Bamb_3550.
2) cis-4-Hydroxy-D-proline => 1-Pyrroline-4-hydroxy-2-carboxylate. cis-4-Hydroxy-D-proline + Acceptor <=> 1-Pyrroline-4-hydroxy-2-carboxylate + Reduced acceptor (R11428, EC 1.5.99.-). Catalysed by D-hydroxyproline dehydrogenase subunit beta: Bamb_3551; D-hydroxyproline dehydrogenase subunit alpha: Bamb_3553; D-hydroxyproline dehydrogenase subunit gamma: Bamb_3552.
3) 1-Pyrroline-4-hydroxy-2-carboxylate => 2,5-Dioxopentanoate. 1-Pyrroline-4-hydroxy-2-carboxylate + H2O <=> 2,5-Dioxopentanoate + Ammonia (R02280, EC 3.5.4.22). Catalysed by 1-pyrroline-4-hydroxy-2-carboxylate deaminase: Bamb_6107.
4) 2,5-Dioxopentanoate => 2-Oxoglutarate. 2,5-Dioxopentanoate + NADP+ + H2O <=> 2-Oxoglutarate + NADPH + H+ (R00264, EC 1.2.1.26). Catalysed by 2,5-dioxopentanoate dehydrogenase: Bamb_3548, Bamb_4679.

D-Arginine racemization, D-arginine => L-arginine (module M00947, partly present)
1) D-Arginine => 5-Guanidino-2-oxopentanoate. Reaction R11018. No gene is listed for this step.
2) 5-Guanidino-2-oxopentanoate => L-Arginine. 5-Guanidino-2-oxopentanoate + NADH + H+ + Ammonia <=> L-Arginine + NAD+ + H2O (R11031, EC 1.4.1.25). Catalysed by L-arginine dehydrogenase: Bamb_0723. Alternatively: 5-Guanidino-2-oxopentanoate + NADPH + H+ + Ammonia <=> L-Arginine + NADP+ + H2O (R11032, EC 1.4.1.25). Catalysed by L-arginine dehydrogenase: Bamb_0723.

Further reactions
- D-Ornithine <=> 5-Amino-2-oxopentanoic acid. D-Ornithine + 2-Oxo acid <=> 5-Amino-2-oxopentanoic acid + D-Amino acid (R02459, EC 2.6.1.21). Catalysed by D-alanine transaminase: Bamb_2942.
- D-Arginine <=> 5-Guanidino-2-oxopentanoate. D-Arginine + 2-Oxo acid <=> 5-Guanidino-2-oxopentanoate + D-Amino acid (R02924, EC 2.6.1.21). Catalysed by D-alanine transaminase: Bamb_2942.
- L-Arginine <=> D-Arginine (R00567, EC 5.1.1.10). Catalysed by amino-acid racemase: Bamb_2180.
- L-Alanine <=> D-Alanine (R00401, EC 5.1.1.1). Catalysed by alanine racemase: Bamb_2071, Bamb_3490, Bamb_6514.
- D-Alanine <=> Pyruvate. D-Alanine + 2-Oxoglutarate <=> Pyruvate + D-Glutamate (R01148, EC 2.6.1.21). Catalysed by D-alanine transaminase: Bamb_2942.
- D-Alanine => D-Alanyl-D-alanine. ATP + 2 D-Alanine <=> ADP + Orthophosphate + D-Alanyl-D-alanine (R01150, EC 6.3.2.4). Catalysed by D-alanine-D-alanine ligase: Bamb_0465.
- D-Alanine <=> Pyruvate. D-Amino acid + Pyruvate <=> 2-Oxo acid + D-Alanine (R01344, EC 2.6.1.21). Catalysed by D-alanine transaminase: Bamb_2942.
- L-Aspartate <=> D-Aspartate (R00491, EC 5.1.1.13). Catalysed by aspartate racemase: Bamb_3504, Bamb_6217, Bamb_6429.
- L-Glutamine <=> D-Glutamine (R00579, EC 5.1.1.10). Catalysed by amino-acid racemase: Bamb_2180.
- D-Glutamine => D-Glutamate. D-Glutamine + H2O <=> D-Glutamate + Ammonia (R01579, EC 3.5.1.2). Catalysed by glutaminase: Bamb_4370.
- D-Glutamate => UDP-N-acetylmuramoyl-L-alanyl-D-glutamate. ATP + UDP-N-acetylmuramoyl-L-alanine + D-Glutamate <=> ADP + Orthophosphate + UDP-N-acetylmuramoyl-L-alanyl-D-glutamate (R02783, EC 6.3.2.9). Catalysed by UDP-N-acetylmuramoylalanine--D-glutamate ligase: Bamb_0461.
- L-Glutamate <=> D-Glutamate (R00260, EC 5.1.1.3). Catalysed by glutamate racemase: Bamb_2235.
- L-Serine <=> D-Serine (R00589, EC 5.1.1.10). Catalysed by amino-acid racemase: Bamb_2180.
- L-Ornithine <=> D-Ornithine (R00672, EC 5.1.1.10). Catalysed by amino-acid racemase: Bamb_2180.
- D-Phenylalanine => Phenylpyruvate. D-Phenylalanine + H2O + Quinone <=> Phenylpyruvate + Ammonia + Hydroquinone (R01374, EC 1.4.5.1). Catalysed by D-amino-acid dehydrogenase: Bamb_0940, Bamb_3394.
- D-Phenylalanine <=> Phenylpyruvate. D-Phenylalanine + 2-Oxoglutarate <=> Phenylpyruvate + D-Glutamate (R01582, EC 2.6.1.21). Catalysed by D-alanine transaminase: Bamb_2942.
- L-Cysteine <=> D-Cysteine (R00903, EC 5.1.1.10). Catalysed by amino-acid racemase: Bamb_2180.
- L-Proline <=> D-Proline (R01255, EC 5.1.1.4). Catalysed by proline racemase: Bamb_3769.
- LL-2,6-Diaminoheptanedioate <=> meso-2,6-Diaminoheptanedioate (R02735, EC 5.1.1.7). Catalysed by diaminopimelate epimerase: Bamb_3131.
- meso-2,6-Diaminoheptanedioate => L-Lysine. meso-2,6-Diaminoheptanedioate <=> L-Lysine + CO2 (R00451, EC 4.1.1.20). Catalysed by diaminopimelate decarboxylase: Bamb_4246, Bamb_6139.
- L-Lysine <=> D-Lysine (R00460, EC 5.1.1.10). Catalysed by amino-acid racemase: Bamb_2180.
- D-Lysine => 6-Amino-2-oxohexanoate. D-Lysine + 2-Oxo acid <=> 6-Amino-2-oxohexanoate + D-Amino acid (R02851, EC 2.6.1.21). Catalysed by D-alanine transaminase: Bamb_2942.

Compounds on the reference map, across all species
Pyruvate; L-Glutamate; 2-Oxoglutarate; Oxaloacetate; Glycine; L-Alanine; L-Lysine; L-Aspartate; L-Arginine; L-Glutamine; L-Serine; L-Methionine; L-Ornithine; L-Phenylalanine; Acetaldehyde; L-Cysteine; D-Alanine; Putrescine; L-Histidine; L-Proline; Phenylpyruvate; L-Threonine; D-Glutamate; D-Aspartate; 5-Aminopentanoate; 2,5-Dioxopentanoate; D-Ornithine; N-Acetyl-L-glutamate; LL-2,6-Diaminoheptanedioate; meso-2,6-Diaminoheptanedioate; UDP-N-acetylmuramoyl-L-alanyl-D-glutamate; D-Lysine; D-Serine; D-Proline; D-Arginine; D-Cysteine; D-Glutamine; D-Threonine; D-Methionine; D-Alanyl-D-alanine; 5-Amino-2-oxopentanoic acid; Hydroxyproline; 4-Methylthio-2-oxobutanoic acid; Bacitracin; Cadaverine; D-Lombricine; 5-Oxo-D-proline; D-Phenylalanine; N-Phospho-D-lombricine; 6-Amino-2-oxohexanoate; 2-Amino-4-oxopentanoic acid; cis-4-Hydroxy-D-proline; 1-Pyrroline-2-carboxylate; 5-Guanidino-2-oxopentanoate; 5-D-Glutamyl-D-glutamyl-peptide; (2R,4S)-2,4-Diaminopentanoate; O-D-Alanyl-poly(ribitol phosphate); 1-Pyrroline-4-hydroxy-2-carboxylate; D-Alanyl-alanyl-poly(glycerolphosphate); (2R,5S)-2,5-Diaminohexanoate; N-Acetyl-D-phenylalanine; 2-Amino-5-oxohexanoate; Linatine; 2-Oxo-4-hydroxy-5-aminovalerate; Pyrrole-2-carboxylate; D-Histidine; Staphylopine; (2S)-2-Amino-4-{[(1R)-1-carboxy-2-(1H-imidazol-4-yl)ethyl]amino}butanoate; N-Acetyl-D-glutamate; N-[(3S)-3-Amino-3-carboxypropyl]-L-histidine; Pseudopaline

Modules complete in this genome
- Hydroxyproline degradation, trans-4-hydroxy-L-proline => 2-oxoglutarate (M00948)

Related pathways
- Glycolysis / Gluconeogenesis; Citrate cycle (TCA cycle); Alanine, aspartate and glutamate metabolism; Glycine, serine and threonine metabolism; Cysteine and methionine metabolism; Lysine biosynthesis; Lysine degradation; Arginine and proline metabolism; Histidine metabolism; Phenylalanine metabolism; Peptidoglycan biosynthesis; Pyruvate metabolism
